Pantothenate biosynthesis I

Organism: Cajanus cajan
Source: Plant Reactome R-CCA-1119496; GO: pantothenate biosynthetic process (GO:0015940)

Inferred computationally, by protein orthology, from the curated rice pathway; names of forms and residue numbers follow that pathway's proteins.

Parent pathway: Cofactor biosyntheses

Steps, following the curated links (steps without a link are placed after those that make their inputs):

Step 1. Branched-chain amino acid aminotransferase
Inputs: 2OG + L-Val
Outputs: KIV + L-Glu
Compartment: cytosol
Catalysed by: C.cajan_43640, branched-chain-amino-acid:2-oxoglutarate transaminase activity (EC 2.6.1.42)
Where:
  2OG = 2-oxoglutarate(2-)
  L-Val = L-valine zwitterion
  KIV = 3-methyl-2-oxobutanoate
  L-Glu = L-glutamate(1-)
Follows, from another pathway: dihydroxy-acid dehydratase (in Valine biosynthesis)
Followed by: step 2

Step 2. 3-methyl-2-oxobutanoate hydroxymethyltransferase
Inputs: 5,10-methylene-THF + KIV + H2O
Outputs: 2-dehydropantoate + THF
Compartment: cytosol
Catalysed by: C.cajan_20858, 3-methyl-2-oxobutanoate hydroxymethyltransferase activity (EC 2.1.2.11)
Where:
  5,10-methylene-THF = (6R)-5,10-methylenetetrahydrofolic acid
  2-dehydropantoate = 2-dehydropantoic acid
  THF = (6S)-5,6,7,8-tetrahydrofolate(2-)

Step 3. Pantoate--beta-alanine ligase
Inputs: L-pantoate + b-Ala + ATP
Outputs: PanK + PPi + AMP
Compartment: cytosol
Catalysed by: C.cajan_38077, pantoate-beta-alanine ligase activity (EC 6.3.2.1)
Where:
  L-pantoate = (R)-pantoate
  b-Ala = beta-alanine zwitterion
  PanK = (R)-pantothenate
Leads on, in another pathway, to: Pantothenate kinase (in Pantothenate and coenzyme A biosynthesis III)

Members (3): C.cajan_20858, C.cajan_38077, C.cajan_43640